Riboflavin biosynthesis in Rhizobium oryziradicis

Class: Cofactor biosynthesis. Proteins placed by automatic annotation (unreviewed entries).

Sub-pathway: 2-hydroxy-3-oxobutyl phosphate from D-ribulose 5-phosphate
Step 1 of 1: 3,4-dihydroxy-2-butanone-4-phosphate synthase (EC 4.1.99.12). Genes: ribB (BJF95_10785, A0A1Q8ZUF2)
  D-ribulose 5-phosphate = (2S)-2-hydroxy-3-oxobutyl phosphate + formate + H(+) [RHEA:18457]

Sub-pathway: 5-amino-6-(D-ribitylamino)uracil from GTP
Step 1 of 4: GTP cyclohydrolase II (EC 3.5.4.25). Genes: ribA (BJF95_03130, A0A1Q8ZVT2)
  GTP + 4 H2O = 2,5-diamino-6-hydroxy-4-(5-phosphoribosylamino)-pyrimidine + formate + 2 phosphate + 3 H(+) [RHEA:23704]
Step 2 of 4: diaminohydroxyphosphoribosylaminopyrimidine deaminase (EC 3.5.4.26); 5-amino-6-(5-phosphoribosylamino)uracil reductase (EC 1.1.1.193). Genes: BJF95_19895 (A0A1Q8ZN35)
  2,5-diamino-6-hydroxy-4-(5-phosphoribosylamino)-pyrimidine + H2O + H(+) = 5-amino-6-(5-phospho-D-ribosylamino)uracil + NH4(+) [RHEA:21868]
  5-amino-6-(5-phospho-D-ribitylamino)uracil + NADP(+) = 5-amino-6-(5-phospho-D-ribosylamino)uracil + NADPH + H(+) [RHEA:17845]

Sub-pathway: riboflavin from 2-hydroxy-3-oxobutyl phosphate and 5-amino-6-(D-ribitylamino)uracil
Step 1 of 2: 6,7-dimethyl-8-ribityllumazine synthase (EC 2.5.1.78). Genes: ribH (BJF95_19910, A0A1Q8ZMT5), ribH (BJF95_02985, A0A1Q8ZVP5)
  (2S)-2-hydroxy-3-oxobutyl phosphate + 5-amino-6-(D-ribitylamino)uracil = 6,7-dimethyl-8-(1-D-ribityl)lumazine + phosphate + 2 H2O + H(+) [RHEA:26152]
